Organism: Rattus norvegicus (translated from human by orthology)

Regulation collected from pathway and interaction resources:
- Signalling regulators without a cited paper, each acts on [this gene product]: A0A8I5ZXN2, Acvr1, Tgfbr1 [PhosphoPoint]
- A0A0G2JSI8 regulates transcription of [this gene product] [HTRIdb; PMID 20610535]

Target: Naa20
Identifier: B2RZ44